# Lipid metabolism > lipid degradation > fatty acid degradation > auxiliary degradation activities > dodecenoyl-CoA isomerase

Organism: Oryza alta
Source: MapMan bin assignment (PLAZA 5.0)

Genes assigned to this bin (5):
GWHGAZTO081609, GWHGAZTO053764, GWHGAZTO040709, GWHGAZTO084776, GWHGAZTO035842

Identifier: 5.7.3.5.1
Parent bin: Lipid metabolism > lipid degradation > fatty acid degradation > auxiliary degradation activities
